One subsystem of EMBL GEMs Salinibacter ruber DSM 13855 DSM 13855 M31, a genome-scale metabolic model of Salinibacter ruber DSM 13855 DSM 13855 M31: 9 reactions and 7 genes.
The model file names no subsystems; reactions are grouped by the subsystem or pathway that their identifiers have in BiGG, VMH, KEGG or MetaCyc, so a group may be only a fragment of its pathway.

1. Acyl Carrier Protein Synthase, EC 3.6.1.-
   CoA + H2O => 2 H+ + Pantetheine 4'-phosphate + Adenosine 3',5'-bisphosphate  (cytosol)
   Genes: YP_446084.1

2. Hydroxymethylpyrimidine kinase (CTP)
   4-Amino-5-hydroxymethyl-2-methylpyrimidine + CTP => 4-Amino-2-methyl-5-phosphomethylpyrimidine + CDP + H+  (cytosol)
   Genes: YP_445362.1

3. Hydroxymethylpyrimidine kinase (UTP)
   4-Amino-5-hydroxymethyl-2-methylpyrimidine + UTP => 4-Amino-2-methyl-5-phosphomethylpyrimidine + H+ + UDP  (cytosol)
   Genes: YP_445362.1

4. Hydroxymethylpyrimidine kinase (GTP)
   4-Amino-5-hydroxymethyl-2-methylpyrimidine + GTP => 4-Amino-2-methyl-5-phosphomethylpyrimidine + GDP + H+  (cytosol)
   Genes: YP_445362.1

5. 5,10-methylenetetrahydrofolate reductase (FADH2), EC 1.7.99.5
   FADH2 + H+ + 5,10-Methylenetetrahydrofolate => 5-Methyltetrahydrofolate + FAD  (cytosol)
   Genes: YP_444303.1

6. Phosphopantothenate-cysteine ligase, EC 6.3.2.5
   D-4'-Phosphopantothenate + CTP + L-Cysteine => N-((R)-4-Phosphopantothenoyl)-L-cysteine + CDP + H+ + Phosphate  (cytosol)
   Genes: YP_444184.1

7. Oxygen Independent coproporphyrinogen-III oxidase
   2 S-Adenosyl-L-methionine + Coproporphyrinogen III + 2 NADPH + 2 Ferredoxin (oxidized form 4:2) => 2 CO2 + 2 5'-Deoxyadenosine + 2 H+ + 2 L-Methionine + 2 NADP+ + Protoporphyrinogen IX + 2 Ferredoxin (reduced form 4:2)  (cytosol)
   Genes: YP_445516.1

8. 2C-methyl-D-erythritol 2,4 cyclodiphosphate dehydratase
   2-C-methyl-D-erythritol 2,4-cyclodiphosphate + H+ + Ferredoxin (reduced form 4:2) => 1-hydroxy-2-methyl-2-(E)-butenyl 4-diphosphate + H2O + Ferredoxin (oxidized form 4:2)  (cytosol)
   Genes: YP_444820.1

9. Protoporphyrinogen oxidase (anaerobic, FAD)
   3 FAD + Protoporphyrinogen IX => 3 FADH2 + Protoporphyrin  (cytosol)
   Genes: YP_445341.1

Subsystem: Vitamins and Cofactor Biosynthesis